# Prion disease - Arvicanthis niloticus (African grass rat)
KEGG pathway anu05020
Organism: Arvicanthis niloticus (African grass rat) (Eukaryotes > Animals > Mammals > Rodents)
Genes are placed on KEGG's reference pathway by orthology. The organism may not use every step.
Class: Human Diseases > Neurodegenerative disease

Prion diseases, also termed transmissible spongiform encephalopathies (TSEs), are a group of fatal neurodegenerative diseases that affect humans and a number of other animal species. The etiology of these diseases is thought to be associated with the conversion of a normal protein, PrPC, into an infectious, pathogenic form, PrPSc. The conversion is induced by prion infections (for example, variant Creutzfeldt-Jakob disease (vCJD), iatrogenic CJD, Kuru), mutations (familial CJD, Gerstmann-Straussler-Scheinker syndrome, fatal familial insomnia (FFI)) or unknown factors (sporadic CJD (sCJD)), and is thought to occur after PrPC has reached the plasma membrane or is re-internalized for degradation. The PrPSc form shows greater protease resistance than PrPC and accumulates in affected individuals, often in the form of extracellular plaques. Pathways that may lead to neuronal death comprise oxidative stress, regulated activation of complement, ubiquitin-proteasome and endosomal-lysosomal systems, synaptic alterations and dendritic atrophy, corticosteroid response, and endoplasmic reticulum stress. In addition, the conformational transition could lead to the lost of a beneficial activity of the natively folded protein, PrPC.

[Interactions and regulation (reference wiring, genes placed by orthology)]
Prnp changes state to Prnp.
Prnp binds Ncam1/Ncam2 and Lamc1.
Prnp activates Stip1/117702908 [STIP1] and Fyn.
Prnp indirectly activates Sod1.
Prnp indirectly inhibits Bax.
Stip1/117702908 [STIP1] activates 3',5'-Cyclic AMP.
3',5'-Cyclic AMP activates Prkacb/Prkaca.
Prnp binds Hspa5.
Calcium cation activates Ppp3cb group (Ppp3cb, Ppp3cc, Ppp3ca, Ppp3r2, Ppp3r1, 117701820 [PPP3R]).
Ppp3cb group activates Bad by dephosphorylation.
Prnp inhibits Hspa5.
Prnp indirectly activates Ryr1/Ryr2/Ryr3 and Itpr1/Itpr2/Itpr3.
Hspa5 inhibits Eif2ak3.
Eif2ak3 activates Eif2s1.
Eif2s1 activates Atf4.
Atf4 induces expression of Ddit3.
117699648 [CASP12] activates Casp3.
Prnp inhibits Cacna1b group (Cacna1b, Cacna1c, Cacna1d, Cacna1f, Cacna1s).
Prnp inhibits the complex of Psma6 group (Psma6, Psma2, Psma4, Psma7, Psma8, Psma5, Psma1, Psma3, Psmb6, Psmb7, Psmb3, Psmb2, Psmb5, Psmb1, Psmb4, 117709364 [PSMB3], 117721678 [PSMB3]) + Psmc2 group (Psmc2, Psmc1, Psmc4, Psmc6, Psmc3, Psmc5, Psmd2, Psmd1, Psmd3, Psmd9, Psmd12, Psmd11, Psmd6, Psmd7, Psmd13, Psmd4, Psmd14, Psmd8, Adrm1, Sem1, 117696122 [PSMD1]).
Apaf1 activates Casp9.
Casp9 activates Casp3.
Cycs group (Cycs, 117700217 [CYC], 117701548 [CYC], 117704117 [CYC], 117717119 [CYC]) activates Casp9.
Prnp changes state to Prnp.
Prnp changes state to Prnp.
Prnp indirectly activates Notch1.
Prnp activates Cav1/Cav2/Cav3.
Cav1/Cav2/Cav3 activates Fyn.
Fyn activates Pik3cb group (Pik3cb, Pik3ca, Pik3cd, Pik3r3, Pik3r2, Pik3r1).
Pik3cb group activates Prkcd.
Prkcd activates the complex of Cybb + Cyba + Ncf1 + Ncf2 + Rac1/Rac2 + Ncf4.
The complex of Cybb + Cyba + Ncf1 + Ncf2 + Rac1/Rac2 + Ncf4 activates Mapk3/Mapk1.
The complex of Cybb + Cyba + Ncf1 + Ncf2 + Rac1/Rac2 + Ncf4 activates Hydrogen peroxide/Superoxide.
Mapk3/Mapk1 activates Creb1 group (Creb1, Atf2, Atf4, Creb3l3, Creb3l1, Creb3l4, Creb3, Creb3l2, Creb5, Atf6b).
Creb1 group induces expression of Egr1.
Egr1 induces expression of Ccl5.
Prnp activates Gsk3b and Csnk2a1/Csnk2a2/Csnk2b.
Csnk2a1/Csnk2a2/Csnk2b inhibits Kif5a group (Kif5a, Kif5c, Kif5b, Klc1, Klc3, Klc2, Klc4) by phosphorylation.
Gsk3b inhibits Kif5a group by phosphorylation.

[Genes]
Sdha (117723771): succinate dehydrogenase [ubiquinone] flavoprotein subunit, mitochondrial [K00234; EC 1.3.5.1]
Sdhb (117709445): succinate dehydrogenase [ubiquinone] iron-sulfur subunit, mitochondrial [K00235; EC 1.3.5.1]
Sdhc (117721910): succinate dehydrogenase cytochrome b560 subunit, mitochondrial [K00236]
Sdhd (117699282): succinate dehydrogenase [ubiquinone] cytochrome b small subunit, mitochondrial [K00237]
Uqcrfs1 (117714289): cytochrome b-c1 complex subunit Rieske, mitochondrial [K00411; EC 7.1.1.8]
Cyc1 (117719211): ubiquinol-cytochrome c reductase cytochrome c1 subunit [K00413]
Uqcrc1 (117693216): ubiquinol-cytochrome c reductase core subunit 1 [K00414]
Uqcrc2 (117711854): ubiquinol-cytochrome c reductase core subunit 2 [K00415]
Uqcrh (117708835): ubiquinol-cytochrome c reductase subunit 6 [K00416]
Uqcrb (117719400): ubiquinol-cytochrome c reductase subunit 7 [K00417]
Uqcrq (117709919): ubiquinol-cytochrome c reductase subunit 8 [K00418]
Uqcr10 (117713091): ubiquinol-cytochrome c reductase subunit 9 [K00419]
117696333: ubiquinol-cytochrome c reductase subunit 10 [K00420]
Pik3cb (117693421): phosphatidylinositol 4,5-bisphosphate 3-kinase catalytic subunit beta isoform [K00922; EC 2.7.1.153]
Pik3ca (117706649): phosphatidylinositol 4,5-bisphosphate 3-kinase catalytic subunit alpha isoform [K00922; EC 2.7.1.153]
Pik3cd (117708986): phosphatidylinositol 4,5-bisphosphate 3-kinase catalytic subunit delta isoform isoform X1 [K00922; EC 2.7.1.153]
Apaf1 (117696384): apoptotic protease-activating factor 1 [K02084]
Apaf1 (143436070): apoptotic protease-activating factor [K02084]
Atp5pb (117707437): F-type H+-transporting ATPase subunit b [K02127]
Atp5mc3 (117704615): F-type H+-transporting ATPase subunit c [K02128]
Atp5mc1 (117709833): F-type H+-transporting ATPase subunit c [K02128]
Atp5mc2 (117719165): F-type H+-transporting ATPase subunit c [K02128]
Atp5pf (117717676): F-type H+-transporting ATPase subunit 6 [K02131]
Atp5f1a (117719996): F-type H+-transporting ATPase subunit alpha [K02132]
Atp5f1b (117696266): ATP synthase subunit beta, mitochondrial [K02133; EC 7.1.2.2]
Atp5f1b (143436347): ATP synthase F(1) complex subunit beta, mitochondrial [K02133; EC 7.1.2.2]
Atp5f1d (143435863): F-type H+-transporting ATPase subunit delta [K02134]
Atp5f1e (117703590): F-type H+-transporting ATPase subunit epsilon [K02135]
117713682: F-type H+-transporting ATPase subunit gamma [K02136]
Atp5po (117717527): F-type H+-transporting ATPase subunit O [K02137]
Atp5pd (117712090): F-type H+-transporting ATPase subunit d [K02138]
Bad (117706557): bcl2-associated agonist of cell death isoform X1 [K02158]
Bax (117722249): apoptosis regulator BAX isoform X1 [K02159]
Casp3 (117721984): caspase-3 [K02187; EC 3.4.22.56]
Cox4i2 (117703919): cytochrome c oxidase subunit 4 [K02263]
Cox4i1 (117722943): cytochrome c oxidase subunit 4 [K02263]
117698983: cytochrome c oxidase subunit 5A, mitochondrial [K02264]
Cox5a (143439350): cytochrome c oxidase subunit 5a [K02264]
Cox5b (117722580): cytochrome c oxidase subunit 5b [K02265]
Cox6a2 (117718759): cytochrome c oxidase subunit 6a [K02266]
Cox6a1 (143437628): cytochrome c oxidase subunit 6a [K02266]
Cox6b1 (117714260): cytochrome c oxidase subunit 6b [K02267]
Cox6c (117718463): cytochrome c oxidase subunit 6c [K02268]
Cox7a2 (117693206): cytochrome c oxidase subunit 7a [K02270]
Cox7a1 (117706043): cytochrome c oxidase subunit 7a [K02270]
Cox7a2l (117716742): cytochrome c oxidase subunit 7a [K02270]
117717772: cytochrome c oxidase subunit 7A2, mitochondrial-like [K02270]
Cox7b (117694048): cytochrome c oxidase subunit 7b [K02271]
Cox7b2 (117712474): cytochrome c oxidase subunit 7b [K02271]
Cox7c (143440368): cytochrome c oxidase subunit 7c [K02272]
Cox8a (117716188): cytochrome c oxidase subunit 8 [K02273]
117723087: cytochrome c oxidase subunit 8 [K02273]
Cox8c (143436627): cytochrome c oxidase subunit 8 [K02273]
Notch1 (117710516): neurogenic locus notch homolog protein 1 [K02599]
Pik3r3 (117708961): phosphatidylinositol 3-kinase regulatory subunit gamma isoform X1 [K02649]
Pik3r2 (117721973): phosphatidylinositol 3-kinase regulatory subunit beta isoform X1 [K02649]
Pik3r1 (117723761): phosphatidylinositol 3-kinase regulatory subunit alpha isoform X2 [K02649]
Psma1 (117694268): proteasome subunit alpha type-1 [K02725; EC 3.4.25.1]
Psma2 (117714109): proteasome subunit alpha type-2 [K02726; EC 3.4.25.1]
Psma3 (117697428): proteasome subunit alpha type-3 isoform X1 [K02727; EC 3.4.25.1]
Psma3 (143437131): proteasome subunit alpha type-3 isoform X1 [K02727; EC 3.4.25.1]
Psma4 (117699241): proteasome subunit alpha type-4 [K02728; EC 3.4.25.1]
Psma4 (143439235): proteasome subunit alpha type-4 [K02728; EC 3.4.25.1]
Psma5 (117707800): proteasome subunit alpha type-5 [K02729; EC 3.4.25.1]
Psma6 (117716730): proteasome subunit alpha type-6 [K02730; EC 3.4.25.1]
Psma7 (117704262): proteasome subunit alpha type-7 [K02731; EC 3.4.25.1]
Psma8 (117719722): proteasome subunit alpha-type 8 isoform X1 [K02731; EC 3.4.25.1]
Psmb1 (117700201): proteasome subunit beta type-1 [K02732; EC 3.4.25.1]
Psmb1 (143439997): proteasome subunit beta type-1 [K02732; EC 3.4.25.1]
Psmb2 (117709611): proteasome subunit beta type-2 [K02734; EC 3.4.25.1]
117709364: proteasome subunit beta type-3-like [K02735; EC 3.4.25.1]
Psmb3 (117712067): proteasome subunit beta type-3 [K02735; EC 3.4.25.1]
117721678: proteasome subunit beta type-3-like [K02735; EC 3.4.25.1]
Psmb4 (117707843): proteasome subunit beta type-4 [K02736; EC 3.4.25.1]
Psmb5 (117706310): proteasome subunit beta type-5 [K02737; EC 3.4.25.1]
Psmb6 (117712094): proteasome subunit beta type-6 isoform X1 [K02738; EC 3.4.25.1]
Psmb7 (117703040): proteasome subunit beta type-7 [K02739; EC 3.4.25.1]
Psmd2 (117717524): 26S proteasome non-ATPase regulatory subunit 2 [K03028]
Psmd4 (117706659): 26S proteasome non-ATPase regulatory subunit 4 isoform X1 [K03029]
Psmd14 (117704618): 26S proteasome non-ATPase regulatory subunit 14 [K03030]
Psmd8 (117724216): 26S proteasome non-ATPase regulatory subunit 8 [K03031]
117696122: LOW QUALITY PROTEIN: 26S proteasome non-ATPase regulatory subunit 1-like [K03032]
Psmd1 (117722368): 26S proteasome non-ATPase regulatory subunit 1 [K03032]
Psmd3 (117711034): 26S proteasome non-ATPase regulatory subunit 3 [K03033]
Psmd12 (117711425): 26S proteasome non-ATPase regulatory subunit 12 [K03035]
Psmd11 (117711120): 26S proteasome non-ATPase regulatory subunit 11 [K03036]
Psmd6 (117705851): 26S proteasome non-ATPase regulatory subunit 6 [K03037]
Psmd7 (117723427): 26S proteasome non-ATPase regulatory subunit 7 [K03038]
Psmd13 (117709488): 26S proteasome non-ATPase regulatory subunit 13 [K03039]
Psmc2 (117706839): 26S proteasome regulatory subunit 7 [K03061]
Psmc1 (117697399): 26S proteasome regulatory subunit 4 [K03062]
Psmc1 (143436879): 26S proteasome regulatory subunit 4 isoform X1 [K03062]
Psmc4 (117718037): 26S proteasome regulatory subunit 6B [K03063]
Psmc6 (117705763): 26S proteasome regulatory subunit 10B [K03064]
Psmc3 (117702928): 26S proteasome regulatory subunit 6A [K03065]
Psmc5 (117709903): 26S proteasome regulatory subunit 8 isoform X1 [K03066]
Gsk3b (117718295): glycogen synthase kinase-3 beta isoform X1 [K03083; EC 2.7.11.26]
Csnk2a1 (117703014): casein kinase II subunit alpha [K03097; EC 2.7.11.1]
Csnk2a2 (117723131): casein kinase II subunit alpha' isoform X1 [K03097; EC 2.7.11.1]
Csnk2b (117724357): casein kinase II subunit beta [K03115]
Tnf (117724681): tumor necrosis factor isoform X1 [K03156]
Eif2s1 (117697169): eukaryotic translation initiation factor 2 subunit 1 [K03237]
Eif2s1 (143437063): eukaryotic translation initiation factor 2 subunit 1 [K03237]
Hspa8 (117698957): heat shock cognate 71 kDa protein [K03283]
117705832: heat shock cognate 71 kDa protein-like [K03283]
Hspa6 (117712747): LOW QUALITY PROTEIN: heat shock 70 kDa protein 6 [K03283]
117724403: heat shock 70 kDa protein 1A [K03283]
Hspa1a (117724405): heat shock 70 kDa protein 1A [K03283]
Hspa1l (117724950): heat shock 70 kDa protein 1-like [K03283]
117724951: heat shock 70 kDa protein 1A [K03283]
Hspa8 (143439043): heat shock cognate 71 kDa protein [K03283]
Ndufs1 (117705025): NADH-ubiquinone oxidoreductase 75 kDa subunit, mitochondrial [K03934; EC 7.1.1.2]
Ndufs2 (117721511): NADH dehydrogenase [ubiquinone] iron-sulfur protein 2, mitochondrial [K03935; EC 7.1.1.2]
Ndufs3 (117702838): NADH dehydrogenase [ubiquinone] iron-sulfur protein 3, mitochondrial [K03936; EC 7.1.1.2]
Ndufs4 (117724061): NADH dehydrogenase (ubiquinone) Fe-S protein 4 [K03937]
Ndufs5 (117708887): NADH dehydrogenase (ubiquinone) Fe-S protein 5 [K03938]
Ndufs6 (117723942): NADH dehydrogenase (ubiquinone) Fe-S protein 6 [K03939]
Ndufs7 (117696448): NADH dehydrogenase (ubiquinone) Fe-S protein 7 [K03940; EC 7.1.1.2]
Ndufs7 (143435855): NADH dehydrogenase [ubiquinone] iron-sulfur protein 7, mitochondrial isoform X1 [K03940; EC 7.1.1.2]
Ndufs8 (117699164): NADH dehydrogenase [ubiquinone] iron-sulfur protein 8, mitochondrial isoform X2 [K03941; EC 7.1.1.2]
Ndufv1 (117717267): NADH dehydrogenase [ubiquinone] flavoprotein 1, mitochondrial [K03942; EC 7.1.1.2]
Ndufv2 (117693334): NADH dehydrogenase [ubiquinone] flavoprotein 2, mitochondrial isoform X1 [K03943; EC 7.1.1.2]
Ndufv3 (117724927): NADH dehydrogenase (ubiquinone) flavoprotein 3 [K03944]
Ndufa1 (117695530): NADH dehydrogenase (ubiquinone) 1 alpha subcomplex subunit 1 [K03945]
Ndufa2 (117719676): NADH dehydrogenase (ubiquinone) 1 alpha subcomplex subunit 2 [K03946]
Ndufa3 (117700986): NADH dehydrogenase [ubiquinone] 1 alpha subcomplex subunit 3 [K03947]
Ndufa3 (143440897): NADH dehydrogenase (ubiquinone) 1 alpha subcomplex subunit 3 [K03947]
Ndufa5 (117721063): NADH dehydrogenase (ubiquinone) 1 alpha subcomplex subunit 5 [K03949]
Ndufa6 (117719094): NADH dehydrogenase (ubiquinone) 1 alpha subcomplex subunit 6 [K03950]
Ndufa7 (117696476): NADH dehydrogenase (ubiquinone) 1 alpha subcomplex subunit 7 [K03951]
Ndufa8 (117702620): NADH dehydrogenase (ubiquinone) 1 alpha subcomplex subunit 8 [K03952]
Ndufa9 (117715552): NADH dehydrogenase (ubiquinone) 1 alpha subcomplex subunit 9 [K03953]
Ndufa10 (117722592): NADH dehydrogenase (ubiquinone) 1 alpha subcomplex subunit 10 [K03954]
Ndufab1 (117696464): NADH dehydrogenase (ubiquinone) 1 alpha/beta subcomplex 1, acyl-carrier protein [K03955]
Ndufa11 (117704950): NADH dehydrogenase (ubiquinone) 1 alpha subcomplex subunit 11 [K03956]
Ndufb1 (117697135): NADH dehydrogenase (ubiquinone) 1 beta subcomplex subunit 1 [K03957]
Ndufb2 (117721060): NADH dehydrogenase (ubiquinone) 1 beta subcomplex subunit 2 [K03958]
Ndufb3 (117706269): NADH dehydrogenase (ubiquinone) 1 beta subcomplex subunit 3 [K03959]
Ndufb4 (117717845): NADH dehydrogenase (ubiquinone) 1 beta subcomplex subunit 4 [K03960]
Ndufb5 (117707265): NADH dehydrogenase (ubiquinone) 1 beta subcomplex subunit 5 [K03961]
Ndufb6 (117708246): NADH dehydrogenase (ubiquinone) 1 beta subcomplex subunit 6 [K03962]
Ndufb7 (117723041): NADH dehydrogenase (ubiquinone) 1 beta subcomplex subunit 7 [K03963]
Ndufb8 (117723681): NADH dehydrogenase (ubiquinone) 1 beta subcomplex subunit 8 [K03964]
Ndufb9 (117718427): NADH dehydrogenase (ubiquinone) 1 beta subcomplex subunit 9 [K03965]
Ndufb10 (117711047): NADH dehydrogenase (ubiquinone) 1 beta subcomplex subunit 10 [K03966]
Ndufc1 (117706907): NADH dehydrogenase (ubiquinone) 1 subunit C1 [K03967]
117695049: NADH dehydrogenase (ubiquinone) 1 subunit C2 [K03968]
Ndufc2 (117715226): NADH dehydrogenase (ubiquinone) 1 subunit C2 [K03968]
C1qa (117708952): complement C1q subcomponent subunit A [K03986]
C1qb (117708169): complement C1q subcomponent subunit B [K03987]
C1qc (117708170): complement C1q subcomponent subunit C [K03988]
C5 (117703602): complement C5 [K03994]
C6 (117724000): complement component 6 [K03995]
C7 (117723711): complement component 7 [K03996]
C8a (117709481): complement component 8 subunit alpha [K03997]
C8b (117709108): complement component 8 subunit beta [K03998]
C8g (117710793): complement component 8 subunit gamma [K03999]
C9 (117724030): complement component 9 [K04000]
Prkacb (117706647): cAMP-dependent protein kinase catalytic subunit beta isoform X1 [K04345; EC 2.7.11.11]
Prkaca (117723055): cAMP-dependent protein kinase catalytic subunit alpha isoform X2 [K04345; EC 2.7.11.11]
Ppp3cb (117705132): serine/threonine-protein phosphatase 2B catalytic subunit beta isoform isoform X1 [K04348; EC 3.1.3.16]
Ppp3cc (117705334): serine/threonine-protein phosphatase 2B catalytic subunit gamma isoform isoform X1 [K04348; EC 3.1.3.16]
Ppp3ca (117706625): serine/threonine-protein phosphatase 2B catalytic subunit alpha isoform isoform X1 [K04348; EC 3.1.3.16]
Mapk3 (117693439): mitogen-activated protein kinase 3 [K04371; EC 2.7.11.24]
Mapk1 (117717711): mitogen-activated protein kinase 1 [K04371; EC 2.7.11.24]
Atf4 (117719125): cyclic AMP-dependent transcription factor ATF-4 [K04374]
Il1a (117704255): interleukin-1 alpha [K04383]
Rac1 (117697870): ras-related C3 botulinum toxin substrate 1 isoform X1 [K04392]
Rac1 (143438080): ras-related C3 botulinum toxin substrate 1 isoform X1 [K04392]
Casp9 (117708916): caspase-9 [K04399; EC 3.4.22.62]
Mapk8 (117705037): mitogen-activated protein kinase 8 isoform X1 [K04440; EC 2.7.11.24]
Mapk9 (117709966): mitogen-activated protein kinase 9 isoform X1 [K04440; EC 2.7.11.24]
Mapk12 (117718601): mitogen-activated protein kinase 12 isoform X1 [K04441; EC 2.7.11.24]
Mapk11 (117718602): mitogen-activated protein kinase 11 [K04441; EC 2.7.11.24]
Mapk14 (117724304): mitogen-activated protein kinase 14 isoform X1 [K04441; EC 2.7.11.24]
Mapk13 (117724423): mitogen-activated protein kinase 13 [K04441; EC 2.7.11.24]
Atf2 (117703314): cyclic AMP-dependent transcription factor ATF-2 isoform X1 [K04450]
Ddit3 (117696642): DNA damage-inducible transcript 3 protein [K04452]
Ddit3 (143436303): DNA damage-inducible transcript 3 protein [K04452]
Il1b (117704054): interleukin-1 beta isoform X1 [K04519]
Sod1 (117718197): superoxide dismutase [Cu-Zn] [K04565; EC 1.15.1.1]
117699648: caspase 12 [K04741; EC 3.4.22.-]
Cacna1b (117710818): voltage-dependent N-type calcium channel subunit alpha-1B isoform X1 [K04849]
Cacna1c (117715086): voltage-dependent L-type calcium channel subunit alpha-1C [K04850]
Cacna1d (117705045): voltage-dependent L-type calcium channel subunit alpha-1D isoform X1 [K04851]
Cacna1f (117695376): voltage-dependent L-type calcium channel subunit alpha-1F isoform X1 [K04853]
Cacna1s (117716104): voltage-dependent L-type calcium channel subunit alpha-1S isoform X1 [K04857]
Itpr1 (117714720): inositol 1,4,5-trisphosphate-gated calcium channel ITPR1 [K04958]
Itpr2 (117714743): inositol 1,4,5-trisphosphate-gated calcium channel ITPR2 [K04959]
Itpr3 (117724336): inositol 1,4,5-trisphosphate-gated calcium channel ITPR3 isoform X1 [K04960]
Ryr1 (117705787): ryanodine receptor 1 isoform X1 [K04961]
Ryr2 (117713400): ryanodine receptor 2 [K04962]
Ryr3 (117702942): ryanodine receptor 3 [K04963]
Grin1 (117710141): glutamate receptor ionotropic, NMDA 1 isoform X1 [K05208]
Grin2a (117712027): glutamate receptor ionotropic, NMDA 2A [K05209]
Grin2b (117715132): glutamate receptor ionotropic, NMDA 2B [K05210]
Grin2c (117710734): glutamate receptor ionotropic, NMDA 2C [K05211]
Grin2d (117706708): glutamate receptor ionotropic, NMDA 2D isoform X1 [K05212]
Grin3a (117709538): glutamate receptor ionotropic, NMDA 3A isoform X1 [K05213]
Grin3b (117696155): glutamate receptor ionotropic, NMDA 3B [K05214]
Grin3b (143435872): glutamate receptor ionotropic, NMDA 3B [K05214]
Il6 (117720807): interleukin-6 [K05405]
Prnp (117702739): major prion protein [K05634]
Lamc1 (117716136): laminin subunit gamma-1 [K05635]
Fyn (117724160): tyrosine-protein kinase Fyn isoform X1 [K05703; EC 2.7.10.2]
Vdac1 (117711430): voltage-dependent anion-selective channel protein 1 isoform X1 [K05862]
117717634: LOW QUALITY PROTEIN: voltage-dependent anion-selective channel protein 1-like [K05862]
Slc25a5 (117695364): ADP/ATP translocase 2 [K05863]
117698523: ADP/ATP translocase 1-like [K05863]
Slc25a31 (117707501): ADP/ATP translocase 4 [K05863]
117713753: ADP/ATP translocase 2-like [K05863]
Slc25a4 (117721894): ADP/ATP translocase 1 [K05863]
Creb1 (117705049): cyclic AMP-responsive element-binding protein 1 isoform X1 [K05870]
Prkcd (117705965): protein kinase C delta type isoform X1 [K06068; EC 2.7.11.13]
117701820: serine/threonine-protein phosphatase 2B regulatory subunit [K06268]
Ppp3r2 (117709539): calcineurin subunit B type 2 [K06268]
Ppp3r1 (117712605): calcineurin subunit B type 1 [K06268]
Cav1 (117720387): caveolin-1 [K06278]
Ncam1 (117698907): neural cell adhesion molecule 1 isoform X1 [K06491]
Ncam2 (117717486): neural cell adhesion molecule 2 isoform X1 [K06491]
Ncam1 (143439166): neural cell adhesion molecule 1 isoform X1 [K06491]
Adrm1 (117702820): proteasomal ubiquitin receptor ADRM1 [K06691]
Psmd9 (117697650): 26S proteasome non-ATPase regulatory subunit 9 [K06693]
Tuba4a (117705322): tubulin alpha-4A chain isoform X1 [K07374]
117712095: tubulin alpha chain-like [K07374]
Tubal3 (117714111): tubulin alpha chain-like 3 [K07374]
117714897: tubulin alpha-3 chain [K07374]
117714960: tubulin alpha-3 chain isoform X1 [K07374]
Tuba8 (117715120): tubulin alpha-8 chain [K07374]
Tuba1a (117718493): tubulin alpha-1A chain [K07374]
Tuba1b (117718494): tubulin alpha-1B chain [K07374]
117718519: tubulin alpha-1C chain [K07374]
Tubb1 (117703272): tubulin beta-1 chain [K07375]
Tubb4a (117705423): tubulin beta-4A chain [K07375]
Tubb4b (117710544): tubulin beta-4B chain [K07375]
117712412: LOW QUALITY PROTEIN: tubulin beta chain-like [K07375]
117713705: tubulin beta-2B chain [K07375]
117713711: tubulin beta-2A chain [K07375]
Tubb6 (117719923): tubulin beta-6 chain [K07375]
Tubb3 (117723291): tubulin beta-3 chain [K07375]
Tubb (117724446): tubulin beta chain [K07375]
Rac2 (117718817): ras-related C3 botulinum toxin substrate 2 [K07860]
Cyba (117723186): cytochrome b-245 light chain [K08009]
Ncf2 (117716279): neutrophil cytosol factor 2 [K08010]
Ncf1 (117698038): neutrophil cytosol factor 1 isoform X1 [K08011]
Ncf1 (143437866): neutrophil cytosol factor 1 [K08011]
Ncf4 (117719075): neutrophil cytosol factor 4 [K08012]
117700217: cytochrome c [K08738]
117701548: cytochrome c [K08738]
117704117: cytochrome c [K08738]
117717119: cytochrome c [K08738]
Cycs (117720836): cytochrome c [K08738]
Eif2ak3 (117715254): eukaryotic translation initiation factor 2-alpha kinase 3 isoform X1 [K08860; EC 2.7.11.1]
Creb5 (117720600): cyclic AMP-responsive element-binding protein 5 isoform X1 [K09047]
Creb3l3 (117696466): cyclic AMP-responsive element-binding protein 3-like protein 3 [K09048]
Creb3l1 (117704442): cyclic AMP-responsive element-binding protein 3-like protein 1 [K09048]
Creb3l4 (117707799): cyclic AMP-responsive element-binding protein 3-like protein 4 isoform X1 [K09048]
Creb3 (117709015): cyclic AMP-responsive element-binding protein 3 [K09048]
Creb3l2 (117720532): cyclic AMP-responsive element-binding protein 3-like protein 2 isoform X1 [K09048]
Creb3l3 (143435805): cyclic AMP-responsive element-binding protein 3-like protein 3 [K09048]
Atf6b (117724754): cyclic AMP-dependent transcription factor ATF-6 beta [K09049]
Egr1 (117720027): early growth response protein 1 [K09203]
Hspa5 (117703982): endoplasmic reticulum chaperone BiP [K09490; EC 5.6.1.10]
117702908: stress-induced-phosphoprotein 1 [K09553]
Stip1 (117714857): stress-induced-phosphoprotein 1 [K09553]
Ppif (117704931): peptidyl-prolyl cis-trans isomerase F, mitochondrial [K09565; EC 5.2.1.8]
Kif5a (117696638): kinesin heavy chain [K10396; EC 5.6.1.3]
Kif5c (117703102): kinesin heavy chain [K10396; EC 5.6.1.3]
Kif5b (117714323): kinesin-1 heavy chain [K10396; EC 5.6.1.3]
Kif5a (143436299): kinesin heavy chain [K10396; EC 5.6.1.3]
Klc1 (117697377): kinesin light chain 1 isoform X1 [K10407]
Klc3 (117705063): kinesin light chain 3 isoform X1 [K10407]
Klc2 (117710573): kinesin light chain 2 [K10407]
Klc4 (117722579): kinesin light chain 4 isoform X1 [K10407]
Klc1 (143436737): kinesin light chain [K10407]
Sem1 (117720674): 26S proteasome complex subunit SEM1 [K10881]
Ndufb11 (117694045): NADH dehydrogenase (ubiquinone) 1 beta subcomplex subunit 11 [K11351]
Ndufa12 (143436093): NADH dehydrogenase (ubiquinone) 1 alpha subcomplex subunit 12 [K11352]
Ndufa13 (117721810): NADH dehydrogenase (ubiquinone) 1 alpha subcomplex subunit 13 [K11353]
Ccl5 (117711280): C-C motif chemokine 5 [K12499]
Cav2 (117720388): caveolin-2 [K12958]
Cav3 (117715206): caveolin-3 [K12959]
Vdac2 (117705417): voltage-dependent anion-selective channel protein 2 [K15040]
Vdac3 (117721707): voltage-dependent anion-selective channel protein 3 isoform X1 [K15041]
Mcu (117724924): calcium uniporter protein, mitochondrial [K20858]
Cybb (117694361): cytochrome b-245 heavy chain [K21421; EC 1.-.-.-]
